Pathway: Styrene degradation - Staphylococcus equorum
KEGG pathway seqo00643
Organism: Staphylococcus equorum (Prokaryotes > Bacteria > Bacilli > Staphylococcus)
Genes are placed on KEGG's reference pathway by orthology. The organism may not use every step.
Only part of this genome's gene assignments is listed here.
Class: Metabolism > Xenobiotics biodegradation and metabolism

## Reactions
Lactoyl-CoA => (S)-Lactate. Lactoyl-CoA + Acetate <=> (S)-Lactate + Acetyl-CoA (R05508, EC 2.8.3.1). Catalysed by propionate CoA-transferase: SE1039_00720.
3-Vinylcatechol => 2-Hydroxy-6-oxoocta-2,4,7-trienoate. 3-Vinylcatechol + Oxygen <=> 2-Hydroxy-6-oxoocta-2,4,7-trienoate (R05404, EC 1.13.11.2). Catalysed by catechol 2,3-dioxygenase: SE1039_09410, SE1039_21820.
